One subsystem of AGORA2 Anaerococcus vaginalis ATCC 51170, a genome-scale metabolic model of Anaerococcus vaginalis ATCC 51170, version 2.01: 9 reactions and 8 genes.

1. adenosine hydrolase, EC 3.2.2.8
   Adenosine + Water -> Adenine + D-ribose  (cytosol)
   Genes: g.2788.peg.919

2. Purine-Nucleoside Phosphorylase (Deoxyadenosine), EC 2.4.2.1
   2-deoxyadenosine + hydrogenphosphate <-> 2-Deoxy-D-ribose 1-phosphate + Adenine  (cytosol)
   Genes: g.2788.peg.549

3. Purine-Nucleoside Phosphorylase (Deoxyguanosine), EC 2.4.2.1, 2.4.2.4
   Deoxyguanosine + hydrogenphosphate <-> 2-Deoxy-D-ribose 1-phosphate + Guanine  (cytosol)
   Genes: g.2788.peg.549

4. Purine-Nucleoside Phosphorylase (Deoxyinosine), EC 2.4.2.1, 2.4.2.4
   Deoxyinosine + hydrogenphosphate <-> 2-Deoxy-D-ribose 1-phosphate + Hypoxanthine  (cytosol)
   Genes: g.2788.peg.549

5. Purine-Nucleoside Phosphorylase (Inosine), EC 2.4.2.1, 2.4.2.15
   Inosine + hydrogenphosphate <-> Hypoxanthine + alpha-D-Ribose 1-phosphate  (cytosol)
   Genes: g.2788.peg.549

6. Purine-Nucleoside Phosphorylase (Guanosine), EC 2.4.2.1, 2.4.2.15
   Guanosine + hydrogenphosphate <-> Guanine + alpha-D-Ribose 1-phosphate  (cytosol)
   Genes: g.2788.peg.549

7. Guanine Deaminase, EC 3.5.4.3
   Guanine + Water + proton -> Ammonium + Xanthine  (cytosol)
   Genes: g.2788.peg.1503

8. xanthine phosphoribosyltransferase, EC 2.4.2.22, 2.4.2.8
   5-Phospho-alpha-D-ribose 1-diphosphate + Xanthine -> Diphosphate + Xanthosine 5-phosphate  (cytosol)
   Genes: 655811.4.1156.peg

9. Xanthine:NAD+ Oxidoreductase, EC 1.17.1.4
   Water + Nicotinamide adenine dinucleotide + Xanthine -> proton + Nicotinamide adenine dinucleotide - reduced + Urate  (cytosol)
   Genes: (g.2788.peg.1514 or g.2788.peg.1541) and g.2788.peg.1626 and (g.2788.peg.1514 or g.2788.peg.1719)

Genes: g.2788.peg.919, g.2788.peg.1503, g.2788.peg.549, 655811.4.1156.peg, g.2788.peg.1514, g.2788.peg.1541, g.2788.peg.1626, g.2788.peg.1719

Subsystem: Purine catabolism